Vesicle trafficking > post-Golgi trafficking > target membrane fusion > membrane fusion complexes > R-type SNARE longin components
Durio zibethinus, MapMan bin assignment (PLAZA 5.0)

Identifier: 22.3.5.1.5
Parent bin: Vesicle trafficking > post-Golgi trafficking > target membrane fusion > membrane fusion complexes
Child terms with annotated genes: Vesicle trafficking > post-Golgi trafficking > target membrane fusion > membrane fusion complexes > R-type SNARE longin components > VAMP7-group component (18); Vesicle trafficking > post-Golgi trafficking > target membrane fusion > membrane fusion complexes > R-type SNARE longin components > YKT6-group component (2); Vesicle trafficking > post-Golgi trafficking > target membrane fusion > membrane fusion complexes > R-type SNARE longin components > SEC22-group component (2)

Vesicle trafficking > post-Golgi trafficking > target membrane fusion > membrane fusion complexes > R-type SNARE longin components > VAMP7-group component (18):
Duzib170G0077 Duzib235G1305 Duzib151G0913 Duzib212G0085 Duzib187G1787 Duzib052G0160 Duzib106G1462 Duzib211G0149 Duzib187G0901 Duzib192G0047 Duzib160G0367 Duzib168G1525 Duzib114G0250 Duzib150G0591 Duzib150G1668 Duzib150G1304 Duzib138G1723 Duzib133G1427

Vesicle trafficking > post-Golgi trafficking > target membrane fusion > membrane fusion complexes > R-type SNARE longin components > YKT6-group component (2):
Duzib168G0979, Duzib187G0039

Vesicle trafficking > post-Golgi trafficking > target membrane fusion > membrane fusion complexes > R-type SNARE longin components > SEC22-group component (2):
- Duzib205G0502
- Duzib235G0416
